Organism: Beauveria brongniartii RCEF 3172. Proteins placed by automatic annotation (unreviewed entries).

Member: ribonucleoside-diphosphate reductase (EC 1.17.4.1). Genes: BBO_07177 (A0A162J1I9)
  a 2'-deoxyribonucleoside 5'-diphosphate + [thioredoxin]-disulfide + H2O = a ribonucleoside 5'-diphosphate + [thioredoxin]-dithiol [RHEA:23252]

Pathway: DNA replication (genetic information processing) in Beauveria brongniartii RCEF 3172.
